Membrane Lipid Metabolism in Sinomonas atrocyanea KCTC 3377
Subsystem of EMBL GEMs Sinomonas atrocyanea KCTC 3377, a genome-scale metabolic model of Sinomonas atrocyanea KCTC 3377. It holds 52 reactions and 25 genes.
The model file names no subsystems; reactions are grouped by the subsystem or pathway that their identifiers have in BiGG, VMH, KEGG or MetaCyc, so a group may be only a fragment of its pathway.

- Butanoyl-CoA + FAD <=> Crotonoyl-CoA + FADH2 in the cytosol. Acyl-CoA dehydrogenase (butanoyl-CoA) (EC 1.3.99.3), encoded by WP_066494986.1.
- (S)-3-Hydroxybutanoyl-CoA <=> Crotonoyl-CoA + H2O in the cytosol. 3-hydroxyacyl-CoA dehydratase (3-hydroxybutanoyl-CoA) (EC 4.2.1.55), encoded by WP_066499684.1 or WP_066499874.1 or WP_066500670.1 or WP_066501469.1 or WP_066502010.1 or WP_066502297.1.
- FAD + Hexanoyl-CoA (n-C6:0CoA) <=> FADH2 + Trans-Hex-2-enoyl-CoA in the cytosol. Acyl-CoA dehydrogenase (hexanoyl-CoA) (EC 1.3.99.3), encoded by WP_066494986.1.
- (S)-3-Hydroxyhexanoyl-CoA <=> H2O + Trans-Hex-2-enoyl-CoA in the cytosol. 3-hydroxyacyl-CoA dehydratase (3-hydroxyhexanoyl-CoA) (EC 4.2.1.74), encoded by WP_066499874.1 or WP_066500670.1 or WP_066502010.1 or WP_066502297.1.
- FAD + Octanoyl-CoA (n-C8:0CoA) <=> FADH2 + Trans-Oct-2-enoyl-CoA in the cytosol. Acyl-CoA dehydrogenase (octanoyl-CoA) (EC 1.3.99.3), encoded by WP_066494986.1.
- (S)-3-Hydroxyoctanoyl-CoA <=> H2O + Trans-Oct-2-enoyl-CoA in the cytosol. 3-hydroxyacyl-CoA dehydratase (3-hydroxyoctanoyl-CoA) (EC 4.2.1.74), encoded by WP_066499874.1 or WP_066500670.1 or WP_066502010.1 or WP_066502297.1.
- Dodecanoyl-CoA (n-C12:0CoA) + FAD => Trans-Dodec-2-enoyl-CoA + FADH2 in the cytosol. Acyl-CoA dehydrogenase (dodecanoyl-CoA) (EC 1.3.99.3), encoded by WP_066494986.1.
- (S)-3-Hydroxydodecanoyl-CoA <=> Trans-Dodec-2-enoyl-CoA + H2O in the cytosol. 3-hydroxyacyl-CoA dehydratase (3-hydroxydodecanoyl-CoA) (EC 4.2.1.74), encoded by WP_066499874.1 or WP_066500670.1 or WP_066502010.1 or WP_066502297.1.
- FAD + Tetradecanoyl-CoA (n-C14:0CoA) <=> FADH2 + Trans-Tetradec-2-enoyl-CoA in the cytosol. Acyl-CoA dehydrogenase (tetradecanoyl-CoA) (EC 1.3.99.3), encoded by WP_066494986.1.
- Tetradecenoyl-CoA (n-C14:1CoA) <=> Trans-Tetradec-2-enoyl-CoA in the cytosol. 3-cis-2-trans-enoyl-CoA isomerase (EC 5.3.3.8), encoded by WP_066499874.1 or WP_066500670.1 or WP_066502010.1 or WP_066502297.1.
- (S)-3-Hydroxytetradecanoyl-CoA <=> H2O + Trans-Tetradec-2-enoyl-CoA in the cytosol. 3-hydroxyacyl-CoA dehydratase (3-hydroxytetradecanoyl-CoA) (EC 4.2.1.74), encoded by WP_066499874.1 or WP_066500670.1 or WP_066502010.1 or WP_066502297.1.
- FAD + Stearoyl-CoA (n-C18:0CoA) <=> FADH2 + Trans-Octadec-2-enoyl-CoA in the cytosol. Acyl-CoA dehydrogenase (octadecanoyl-CoA), encoded by WP_066494986.1.
- Octadecenoyl-CoA (n-C18:1CoA) <=> Trans-Octadec-2-enoyl-CoA in the cytosol. 3-cis-2-trans-enoyl-CoA isomerase (EC 5.3.3.8), encoded by WP_066499874.1 or WP_066500670.1 or WP_066502010.1 or WP_066502297.1.
- (S)-3-Hydroxyoctadecanoyl-CoA <=> H2O + Trans-Octadec-2-enoyl-CoA in the cytosol. 3-hydroxyacyl-CoA dehydratase (3-hydroxyoctadecanoyl-CoA) (EC 4.2.1.134), encoded by WP_066499874.1 or WP_066500670.1 or WP_066502010.1 or WP_066502297.1.
- Hexadecenoyl-CoA (n-C16:1CoA) <=> Trans-Hexadec-2-enoyl-CoA in the cytosol. 3-cis-2-trans-enoyl-CoA isomerase (EC 5.3.3.8), encoded by WP_066499874.1 or WP_066500670.1 or WP_066502010.1 or WP_066502297.1.
- FAD + Palmitoyl-CoA (n-C16:0CoA) <=> FADH2 + Trans-Hexadec-2-enoyl-CoA in the cytosol. Acyl-CoA dehydrogenase (hexadecanoyl-CoA) (EC 1.3.99.3), encoded by WP_066494986.1.
- (S)-3-Hydroxyhexadecanoyl-CoA <=> H2O + Trans-Hexadec-2-enoyl-CoA in the cytosol. 3-hydroxyacyl-CoA dehydratase (3-hydroxyhexadecanoyl-CoA) (EC 4.2.1.74), encoded by WP_066499874.1 or WP_066500670.1 or WP_066502010.1 or WP_066502297.1.
- 2 Acetyl-CoA <=> Acetoacetyl-CoA + CoA in the cytosol. Acetyl-CoA C-acetyltransferase (EC 2.3.1.9), encoded by WP_066497543.1 or WP_066497666.1 or WP_066497715.1 or WP_066498063.1 or WP_066499564.1 or WP_066499961.1 or WP_066500051.1.
- Acetoacetyl-CoA + H+ + NADH <=> (S)-3-Hydroxybutanoyl-CoA + NAD+ in the cytosol. 3-hydroxyacyl-CoA dehydrogenase (acetoacetyl-CoA) (EC 1.1.1.35), encoded by WP_066499960.1 or WP_066500347.1 or WP_066502297.1.
- (S)-3-Hydroxybutanoyl-CoA + NAD+ => Acetoacetyl-CoA + H+ + NADH in the cytosol. 3-hydroxyacyl-CoA dehydrogenase (acetoacetyl-CoA) (EC 1.1.1.35), encoded by WP_066495067.1 or WP_066499684.1 or WP_066502297.1.
- Acetoacetyl-CoA + CoA => 2 Acetyl-CoA in the cytosol. 3-ketoacyl-CoA thiolase (EC 2.3.1.9), encoded by WP_066497543.1 or WP_066497715.1 or WP_066498063.1.
- Acetyl-CoA + Butanoyl-CoA <=> 3-Oxohexanoyl-CoA + CoA in the cytosol. Acetyl-CoA C-acyltransferase (butanoyl-CoA) (r) (EC 2.3.1.9), encoded by WP_066497543.1 or WP_066497666.1 or WP_066497715.1 or WP_066498063.1.
- 3-Oxohexanoyl-CoA + H+ + NADH <=> (S)-3-Hydroxyhexanoyl-CoA + NAD+ in the cytosol. 3-hydroxyacyl-CoA dehydrogenase (3-oxohexanoyl-CoA) (EC 1.1.1.35), encoded by WP_066499960.1 or WP_066500347.1 or WP_066502297.1.
- (S)-3-Hydroxyhexanoyl-CoA + NAD+ => 3-Oxohexanoyl-CoA + H+ + NADH in the cytosol. 3-hydroxyacyl-CoA dehydrogenase (3-oxohexanoyl-CoA) (EC 1.1.1.35), encoded by WP_066495067.1 or WP_066502297.1.
- Acetyl-CoA + Hexanoyl-CoA (n-C6:0CoA) <=> 3-Oxooctanoyl-CoA + CoA in the cytosol. Acetyl-CoA C-acyltransferase (hexanoyl-CoA) (r) (EC 2.3.1.9), encoded by WP_066497543.1 or WP_066497666.1 or WP_066497715.1 or WP_066498063.1.
- 3-Oxooctanoyl-CoA + H+ + NADH <=> (S)-3-Hydroxyoctanoyl-CoA + NAD+ in the cytosol. 3-hydroxyacyl-CoA dehydrogenase (3-oxooctanoyl-CoA) (EC 1.1.1.35), encoded by WP_066499960.1 or WP_066500347.1 or WP_066502297.1.
- (S)-3-Hydroxyoctanoyl-CoA + NAD+ => 3-Oxooctanoyl-CoA + H+ + NADH in the cytosol. 3-hydroxyacyl-CoA dehydrogenase (3-oxooctanoyl-CoA) (EC 1.1.1.35), encoded by WP_066495067.1 or WP_066502297.1.
- Acetyl-CoA + Octanoyl-CoA (n-C8:0CoA) <=> 3-Oxodecanoyl-CoA + CoA in the cytosol. Acetyl-CoA C-acyltransferase (octanoyl-CoA) (r) (EC 2.3.1.9), encoded by WP_066497543.1 or WP_066497666.1 or WP_066497715.1 or WP_066498063.1.
- 3-Oxodecanoyl-CoA + H+ + NADH <=> (S)-3-Hydroxydecanoyl-CoA + NAD+ in the cytosol. 3-hydroxyacyl-CoA dehydrogenase (3-oxodecanoyl-CoA) (EC 1.1.1.35), encoded by WP_066499960.1 or WP_066500347.1 or WP_066502297.1.
- (S)-3-Hydroxydecanoyl-CoA <=> Trans-Dec-2-enoyl-CoA + H2O in the cytosol. 3-hydroxyacyl-CoA dehydratase (3-hydroxydecanoyl-CoA) (EC 4.2.1.74), encoded by WP_066499874.1 or WP_066500670.1 or WP_066502010.1 or WP_066502297.1.
- Decanoyl-CoA (n-C10:0CoA) + FAD <=> Trans-Dec-2-enoyl-CoA + FADH2 in the cytosol. Acyl-CoA dehydrogenase (decanoyl-CoA) (EC 1.3.99.3), encoded by WP_066494986.1.
- (S)-3-Hydroxydecanoyl-CoA + NAD+ => 3-Oxodecanoyl-CoA + H+ + NADH in the cytosol. 3-hydroxyacyl-CoA dehydrogenase (3-oxodecanoyl-CoA) (EC 1.1.1.35), encoded by WP_066495067.1 or WP_066502297.1.
- Acetyl-CoA + Dodecanoyl-CoA (n-C12:0CoA) <=> 3-Oxotetradecanoyl-CoA + CoA in the cytosol. Acetyl-CoA C-acyltransferase (dodecanoyl-CoA) (r) (EC 2.3.1.9), encoded by WP_066497543.1 or WP_066497666.1 or WP_066497715.1 or WP_066498063.1.
- 3-Oxotetradecanoyl-CoA + H+ + NADH <=> (S)-3-Hydroxytetradecanoyl-CoA + NAD+ in the cytosol. 3-hydroxyacyl-CoA dehydrogenase (3-oxotetradecanoyl-CoA) (EC 1.1.1.35), encoded by WP_066499960.1 or WP_066500347.1 or WP_066502297.1.
- (S)-3-Hydroxytetradecanoyl-CoA + NAD+ => 3-Oxotetradecanoyl-CoA + H+ + NADH in the cytosol. 3-hydroxyacyl-CoA dehydrogenase (3-oxotetradecanoyl-CoA) (EC 1.1.1.35), encoded by WP_066495067.1 or WP_066502297.1.
- Acetyl-CoA + Tetradecanoyl-CoA (n-C14:0CoA) <=> 3-Oxohexadecanoyl-CoA + CoA in the cytosol. Acetyl-CoA C-acyltransferase (tetradecanoyl-CoA) (r) (EC 2.3.1.9), encoded by WP_066497543.1 or WP_066497666.1 or WP_066497715.1 or WP_066498063.1.
- 3-Oxohexadecanoyl-CoA + H+ + NADH <=> (S)-3-Hydroxyhexadecanoyl-CoA + NAD+ in the cytosol. 3-hydroxyacyl-CoA dehydrogenase (3-oxohexadecanoyl-CoA) (EC 1.1.1.35), encoded by WP_066499960.1 or WP_066500347.1 or WP_066502297.1.
- (S)-3-Hydroxyhexadecanoyl-CoA + NAD+ => 3-Oxohexadecanoyl-CoA + H+ + NADH in the cytosol. 3-hydroxyacyl-CoA dehydrogenase (3-oxohexadecanoyl-CoA) (EC 1.1.1.35), encoded by WP_066495067.1 or WP_066502297.1.
- 3-Oxooctadecanoyl-CoA + CoA <=> Acetyl-CoA + Palmitoyl-CoA (n-C16:0CoA) in the cytosol. Acetyl-CoA acyltransferase (hexadecanoyl-CoA), (r), encoded by WP_066497543.1 or WP_066497715.1 or WP_066498063.1.
- Acetyl-CoA + ATP + Bicarbonate => ADP + H+ + Malonyl-CoA + Phosphate in the cytosol. Acetyl-CoA carboxylase (EC 6.4.1.2), encoded by WP_066494206.1 and WP_066497066.1.
- Acyl carrier protein + Malonyl-CoA <=> CoA + Malonyl-[acyl-carrier protein] in the cytosol. Malonyl-CoA-ACP transacylase (EC 2.3.1.86), encoded by WP_084249474.1.
- Acetoacetyl-ACP + 14 H+ + 4 Malonyl-[acyl-carrier protein] + 10 NADPH => 4 Acyl carrier protein + 4 CO2 + Dodecanoyl-ACP (n-C12:0ACP) + 5 H2O + 10 NADP+ in the cytosol. Fatty acid biosynthesis (n-C12:0), no gene assigned.
- Acyl carrier protein + Acetyl-CoA <=> Acetyl-ACP + CoA in the cytosol. Acetyl-CoA ACP transacylase (EC 2.3.1.86), encoded by WP_066501528.1.
- Acetyl-ACP + H+ + Malonyl-[acyl-carrier protein] => Acyl carrier protein + Acetoacetyl-ACP + CO2 in the cytosol. Beta-ketoacyl-ACP synthase (EC 2.3.1.86), encoded by WP_066498245.1 or WP_066501528.1 or (WP_066498245.1 and WP_066501528.1).
- Dodecanoyl-ACP (n-C12:0ACP) + 2 H+ + Malonyl-[acyl-carrier protein] + NADPH => (R)-3-Hydroxytetradecanoyl-[acyl-carrier protein] + Acyl carrier protein + CO2 + NADP+ in the cytosol. 3-hydroxy-myristoyl-ACP synthesis, encoded by (WP_066494763.1 and WP_066498245.1 and WP_066501528.1) or (WP_066495797.1 and WP_066498245.1 and WP_066501528.1) or (WP_066498245.1 and WP_066500344.1 and WP_066501528.1).
- Acetyl-CoA + H+ + Malonyl-[acyl-carrier protein] => Acetoacetyl-ACP + CO2 + CoA in the cytosol. Beta-ketoacyl-ACP synthase (2) (EC 2.3.1.180), encoded by WP_066501528.1 or (WP_066498245.1 and WP_066501528.1).
- H+ + Malonyl-[acyl-carrier protein] => Acetyl-ACP + CO2 in the cytosol. Malonyl-ACP decarboxylase (EC 4.1.1.87), encoded by WP_066498245.1 or WP_066501528.1.
- 3-Oxododecanoyl-CoA + CoA => Acetyl-CoA + Decanoyl-CoA (n-C10:0CoA) in the cytosol. Acetyl-CoA C-acyltransferase (decanoyl-CoA) (r) (EC 2.3.1.9), encoded by WP_066497543.1 or WP_066497666.1 or WP_066497715.1 or WP_066498063.1.
- 3-Oxododecanoyl-CoA + H+ + NADH <=> (S)-3-Hydroxydodecanoyl-CoA + NAD+ in the cytosol. 3-hydroxyacyl-CoA dehydrogenase (3-oxododecanoyl-CoA) (EC 1.1.1.35), encoded by WP_066499960.1 or WP_066500347.1 or WP_066502297.1.
- (S)-3-Hydroxydodecanoyl-CoA + NAD+ => 3-Oxododecanoyl-CoA + H+ + NADH in the cytosol. 3-hydroxyacyl-CoA dehydrogenase (3-oxododecanoyl-CoA) (EC 1.1.1.35), encoded by WP_066495067.1 or WP_066502297.1.
- 3-Oxooctadecanoyl-CoA + H+ + NADH <=> (S)-3-Hydroxyoctadecanoyl-CoA + NAD+ in the cytosol. 3-hydroxyacyl-CoA dehydrogenase (3-oxooctadecanoyl-CoA), peroxisomal (EC 1.1.1.35), encoded by WP_066499960.1 or WP_066500347.1 or WP_066502297.1.
- (S)-3-Hydroxyoctadecanoyl-CoA + NAD+ => 3-Oxooctadecanoyl-CoA + H+ + NADH in the cytosol. 3-hydroxyacyl-CoA dehydrogenase (3-oxooctadecanoyl-CoA) (EC 1.1.1.35), encoded by WP_066502297.1.